FMN biosynthesis in Chryseobacterium arachidis

Class: Cofactor biosynthesis. Proteins placed by automatic annotation (unreviewed entries).

Sub-pathway: FMN from riboflavin (ATP route)
Step 1 of 1: riboflavin kinase (EC 2.7.1.26); FAD synthase (EC 2.7.7.2). Genes: SAMN05443633_10432 (A0A1M5B470)
  riboflavin + ATP = FMN + ADP + H(+) [RHEA:14357]
  FMN + ATP + H(+) = FAD + diphosphate [RHEA:17237]
